[NiFe] hydrogenase maturation in Serratia oryzae

Class: Protein modification. Proteins placed by automatic annotation (unreviewed entries).

Member. Genes: BMI79_10280 (A0A1S8CL39)
  C-terminal L-cysteinyl-[HypE protein] + carbamoyl phosphate + ATP + H2O = C-terminal S-carboxamide-L-cysteinyl-[HypE protein] + AMP + phosphate + diphosphate + H(+) [RHEA:55636]
